MapMan bin: Amino acid metabolism > degradation > branched-chain amino acid > leucine > methylcrotonoyl-CoA carboxylase heterodimer > subunit alpha
Species: Lupinus albus
Database: MapMan bin assignment (PLAZA 5.0)
Identifier: 4.2.7.5.1.1
Parent bin: Amino acid metabolism > degradation > branched-chain amino acid > leucine > methylcrotonoyl-CoA carboxylase heterodimer

Genes assigned to this bin (1):
- Lalb_Chr06g0162841
